Organism: Pseudarthrobacter psychrotolerans. Proteins placed by automatic annotation (unreviewed entries).

Sub-pathway: N(2)-acetyl-L-ornithine from L-glutamate
Step 1 of 4: amino-acid N-acetyltransferase (EC 2.3.1.1); glutamate N-acetyltransferase (EC 2.3.1.35). Genes: argJ (GU243_01860, A0A6P1NX67)
  L-glutamate + acetyl-CoA = N-acetyl-L-glutamate + CoA + H(+) [RHEA:24292]
  N(2)-acetyl-L-ornithine + L-glutamate = N-acetyl-L-glutamate + L-ornithine [RHEA:15349]
Step 2 of 4: acetylglutamate kinase (EC 2.7.2.8). Genes: argB (GU243_01865, A0A6P1NH99)
  N-acetyl-L-glutamate + ATP = N-acetyl-L-glutamyl 5-phosphate + ADP [RHEA:14629]
Step 3 of 4: N-acetyl-gamma-glutamyl-phosphate reductase (EC 1.2.1.38). Genes: argC (GU243_01855, A0A6P1NIU3)
  N-acetyl-L-glutamate 5-semialdehyde + phosphate + NADP(+) = N-acetyl-L-glutamyl 5-phosphate + NADPH + H(+) [RHEA:21588]
Step 4 of 4: acetylornithine transaminase (EC 2.6.1.11). Genes: argD (GU243_01870, A0A6P1NGS6)
  N(2)-acetyl-L-ornithine + 2-oxoglutarate = N-acetyl-L-glutamate 5-semialdehyde + L-glutamate [RHEA:18049]

Sub-pathway: carbamoyl phosphate from bicarbonate
Step 1 of 1: carbamoyl-phosphate synthase (glutamine-hydrolyzing) (EC 6.3.5.5). Genes: carA (GU243_05065, A0A6P1NL48)
  hydrogencarbonate + L-glutamine + 2 ATP + H2O = carbamoyl phosphate + L-glutamate + 2 ADP + phosphate + 2 H(+) [RHEA:18633]
  L-glutamine + H2O = L-glutamate + NH4(+) [RHEA:15889]
Step 1 of 1: carbamoyl-phosphate synthase (glutamine-hydrolyzing) (EC 6.3.5.5); carbamoyl-phosphate synthase (ammonia) (EC 6.3.4.16). Genes: carB (GU243_05060, A0A6P1NJK6)
  hydrogencarbonate + L-glutamine + 2 ATP + H2O = carbamoyl phosphate + L-glutamate + 2 ADP + phosphate + 2 H(+) [RHEA:18633]
  hydrogencarbonate + NH4(+) + 2 ATP = carbamoyl phosphate + 2 ADP + phosphate + 2 H(+) [RHEA:18029]

Sub-pathway: L-arginine from L-ornithine and carbamoyl phosphate
Step 2 of 3: argininosuccinate synthase (EC 6.3.4.5). Genes: argG (GU243_01885, A0A6P1NMF5)
  L-citrulline + L-aspartate + ATP = 2-(N(omega)-L-arginino)succinate + AMP + diphosphate + H(+) [RHEA:10932]
Step 3 of 3: argininosuccinate lyase (EC 4.3.2.1). Genes: argH (GU243_01890, A0A6P1NHU3)
  2-(N(omega)-L-arginino)succinate = fumarate + L-arginine [RHEA:24020]

Not placed at a step:
Other members. Genes: argR (GU243_01880, A0A6P1NPL8)

Pathway: L-arginine biosynthesis (amino-acid biosynthesis) in Pseudarthrobacter psychrotolerans.
